Organism: Allomuricauda ruestringensis DSM 13258, genome GCF_000224085.1 (Bacteroidota); 4 of 8 orthologous groups of one pathway present.

- UbiE, Ubiquinone/menaquinone biosynthesis C-methylase UbiE/MenG (COG2226): MURRU_RS02210 (WP_014031786.1, 212 aa), MURRU_RS04540 (WP_014032245.1, 321 aa), MURRU_RS10095 (WP_014033364.1, 242 aa), MURRU_RS10195 (WP_041801934.1, 254 aa)
- BioF, 7-keto-8-aminopelargonate synthetase (COG0156; EC 2.3.1.47): MURRU_RS00755 (WP_014031494.1, 353 aa), MURRU_RS05985 (WP_014032539.1, 397 aa), MURRU_RS12840 (WP_014033902.1, 801 aa), MURRU_RS14895 (WP_014034305.1, 419 aa)
- BioD, Dethiobiotin synthetase (COG0132; EC 6.3.3.3): MURRU_RS17600 (WP_313777679.1, 137 aa)
- BirA2, Biotin-protein ligase (COG0340; EC 6.3.4.15): MURRU_RS10445 (WP_014033437.1, 247 aa)
Not found in this genome: CypX (COG2124), BioW (COG1424), BioA (COG0161), BioB (COG0502)

Pathway or system: Biotin biosynthesis.
